Alpha-ribazole biosynthesis in Dyadobacter luteus

Class: Nucleoside biosynthesis. Proteins placed by automatic annotation (unreviewed entries).

Sub-pathway: alpha-ribazole from 5,6-dimethylbenzimidazole
Step 1 of 2: nicotinate-nucleotide--dimethylbenzimidazole phosphoribosyltransferase (EC 2.4.2.21). Genes: cobT (DSL64_13825, A0A3D8YB41)
  5,6-dimethylbenzimidazole + nicotinate beta-D-ribonucleotide = alpha-ribazole 5'-phosphate + nicotinate + H(+) [RHEA:11196]
